D-ribose degradation in Vibrio superstes NBRC 103154

Class: Carbohydrate metabolism. Proteins placed by automatic annotation (unreviewed entries).

Sub-pathway: D-ribose 5-phosphate from beta-D-ribopyranose
Step 2 of 2: ribokinase (EC 2.7.1.15). Genes: rbsK (VSU01S_36630, A0A511QVM2), rbsK (VSU01S_36650, A0A511QVN0)
  D-ribose + ATP = D-ribose 5-phosphate + ADP + H(+) [RHEA:13697]
